Pathway: Sulfur relay system - Polyangium aurulentum
KEGG pathway pauu04122
Organism: Polyangium aurulentum (Prokaryotes > Bacteria > Myxococcota > Polyangium)
Derived from the reference map by orthology, which does not show that the pathway is active here.
Class: Genetic Information Processing > Folding, sorting and degradation

Interactions and regulation (reference wiring, genes placed by orthology)
- E8A73_018675 [iscS]/E8A73_020475 [iscS]/E8A73_033790 [iscS] activates E8A73_003690 [TST].
- E8A73_023090 [moaD] group (E8A73_023090 [moaD], E8A73_024150 [moaD], E8A73_031990 [moaD], E8A73_047035 [moaD]) binds moeB.
- E8A73_023090 [moaD] group activates E8A73_032005 [MOCS2B].
- E8A73_018675 [iscS]/E8A73_020475 [iscS]/E8A73_033790 [iscS] activates moeB.

Genes
- E8A73_018675: IscS subfamily cysteine desulfurase [K04487; EC 2.8.1.7]
- E8A73_020475: cysteine desulfurase [K04487; EC 2.8.1.7]
- E8A73_033790: cysteine desulfurase [K04487; EC 2.8.1.7]
- E8A73_003690: sulfurtransferase [K01011; EC 2.8.1.1, 2.8.1.2]
- mnmA (E8A73_018585): tRNA 2-thiouridine(34) synthase MnmA [K00566; EC 2.8.1.13]
- E8A73_029940: nuclease A inhibitor family protein [K00566; EC 2.8.1.13]
- E8A73_032005: molybdenum cofactor biosynthesis protein MoaE [K03635; EC 2.8.1.12]
- moaA (E8A73_031995): GTP 3',8-cyclase MoaA [K03639; EC 4.1.99.22]
- E8A73_023090: MoaD/ThiS family protein [K03636]
- E8A73_024150: MoaD/ThiS family protein [K03636]
- E8A73_031990: MoaD/ThiS family protein [K03636]
- E8A73_047035: MoaD/ThiS family protein [K03636]
- moeB (E8A73_034570): molybdopterin-synthase adenylyltransferase MoeB [K21147; EC 2.7.7.80, 2.7.7.-, 2.8.1.11, 2.8.1.-]
- E8A73_032015: molybdenum cofactor biosynthesis protein MoaB [K03638; EC 2.7.7.75]
- thiS (E8A73_028620): sulfur carrier protein ThiS [K03154]
